indole-3-acetate biosynthesis IV (bacteria)

Organism: Ruegeria pomeroyi DSS-3
Source: RPOM246200Cyc 24.0 (computationally predicted pathway/genome database)

Steps:
1. (indole-3-yl)acetonitrile + H2O => (indol-3-yl)acetamide (EC 4.2.1.84; RXN-7567)
   enzyme: nitrile hydratase subunit beta, encoded by SPO_RS06705
   enzyme: nitrile hydratase subunit alpha, encoded by SPO_RS06700
2. (indol-3-yl)acetamide + H2O => (indol-3-yl)acetate + ammonium (EC 3.5.1.4; RXNN-404)
   enzyme: amidase, encoded by SPO_RS17305, SPO_RS14900, SPO_RS09670, SPO_RS13105

Genes (6): SPO_RS06705, SPO_RS06700, SPO_RS17305, SPO_RS14900, SPO_RS09670, SPO_RS13105

Identifier: PWY-5025
Synonyms: IAA biosynthesis IV (bacteria)
Pathway class: Auxin Biosynthesis
Evidence: computational
